# Taurine and hypotaurine metabolism - Staphylococcus ratti
KEGG pathway srai00430
Organism: Staphylococcus ratti (Prokaryotes > Bacteria > Bacilli > Staphylococcus)
The steps and any description are KEGG's general ones. This genome's genes are matched to them by orthology.
Class: Metabolism > Metabolism of other amino acids

Phosphate acetyltransferase-acetate kinase pathway, acetyl-CoA => acetate (module M00579, complete in this genome):
(1) Acetyl-CoA <=> Acetyl phosphate. Acetyl-CoA + Orthophosphate <=> CoA + Acetyl phosphate (R00230, EC 2.3.1.8). Catalysed by phosphate acetyltransferase: pta (LN051_09975).
(2) Acetyl phosphate <=> Acetate. ATP + Acetate <=> ADP + Acetyl phosphate (R00315, EC 2.7.2.1). Catalysed by acetate kinase: LN051_04955.

Further reactions:
* L-Glutamate => 2-Oxoglutarate. L-Glutamate + NAD+ + H2O <=> 2-Oxoglutarate + Ammonia + NADH + H+ (R00243, EC 1.4.1.2). Catalysed by glutamate dehydrogenase: LN051_08445.
* Taurine => 5-L-Glutamyl-taurine. (5-L-Glutamyl)-peptide + Taurine <=> Peptide + 5-L-Glutamyl-taurine (R01687, EC 2.3.2.2). Catalysed by gamma-glutamyltranspeptidase / glutathione hydrolase: LN051_01050.
* L-Alanine <=> Pyruvate. L-Alanine + NAD+ + H2O <=> Pyruvate + Ammonia + NADH + H+ (R00396, EC 1.4.1.1). Catalysed by alanine dehydrogenase: ald (LN051_04965).

Compounds on the reference map, across all species:
Pyruvate; Acetyl-CoA; L-Glutamate; 2-Oxoglutarate; Acetate; L-Alanine; Acetaldehyde; Sulfite; L-Cysteine; Acetyl phosphate; Taurine; L-Cysteate; Hypotaurine; Sulfoacetaldehyde; 3-Sulfino-L-alanine; Cysteamine; Taurocyamine; N-Phosphotaurocyamine; Taurocholate; 2-Hydroxyethanesulfonate; 5-L-Glutamyl-taurine; Aminoacetaldehyde; Sulfoacetate; Sulfoacetyl-CoA

Modules complete in this genome:
* Phosphate acetyltransferase-acetate kinase pathway, acetyl-CoA => acetate (M00579)

Related pathways:
* Cysteine and methionine metabolism; Cyanoamino acid metabolism; Glutathione metabolism; Pyruvate metabolism; Sulfur metabolism
